One subsystem of Gut microbiome atlas model msp_1145, a genome-scale metabolic model of unclassified Lachnospiraceae (metagenomic species pangenome msp_1145): 4 reactions.
The model file names no subsystems; reactions are grouped by the subsystem or pathway that their identifiers have in BiGG, VMH, KEGG or MetaCyc, so a group may be only a fragment of its pathway.

reaction | equation | compartment | EC | gene rule | PMID
ATP:carbamate phosphotransferase | ADP + Carbamoylphosphate → ATP + H+ + Carbamate | cytosol | 2.7.2.2 | - | -
ethylnitronate:oxygen 2-oxidoreductase (nitrite-forming) | O2 + FMNH2 + Ethylnitronate → H2O + FMN + Acetaldehyde + Nitrite | cytosol | 1.13.12.16 | - | -
Ferrocytochrome-c:oxygen oxidoreductase | 2 H+ + Nitrite + Cytochrome c2+ → H2O + Cytochrome c3+ + NO | cytosol | 1.7.2.1 | - | -
ammonia:ferricytochrome-c oxidoreductase | 2 H2O + NH3 + 6 Cytochrome c3+ → 8 H+ + Nitrite + 6 Cytochrome c2+ | cytosol | 1.7.2.2 | - | -

Subsystem: Nitrogen metabolism